MapMan bin: RNA biosynthesis > transcriptional regulation > transcriptional co-regulator (Pirin)
Species: Cardamine hirsuta
Database: MapMan bin assignment (PLAZA 5.0)
Identifier: 15.5.54
Parent bin: RNA biosynthesis > transcriptional regulation

Genes assigned to this bin (4):
- CARHR040620
- CARHR138190
- CARHR169610
- CARHR169640
